Organism: Enterococcus saccharolyticus subsp. saccharolyticus ATCC 43076. Proteins placed by automatic annotation (unreviewed entries).

Member: UTP--glucose-1-phosphate uridylyltransferase (EC 2.7.7.9). Genes: OMQ_00489 (S0NVY6), OMQ_00816 (S0NWT4)
  alpha-D-glucose 1-phosphate + UTP + H(+) = UDP-alpha-D-glucose + diphosphate [RHEA:19889]

Pathway: nucleotide-sugar metabolism (carbohydrate metabolism) in Enterococcus saccharolyticus subsp. saccharolyticus ATCC 43076.
